Purine nucleoside salvage in Peribacillus loiseleuriae

Class: Purine metabolism. Proteins placed by automatic annotation (unreviewed entries).

Member: purine-nucleoside phosphorylase (EC 2.4.2.1). Genes: AC625_09195 (A0A0K9GSV0), AC625_15040 (A0A0K9GWL3)
  a purine 2'-deoxy-D-ribonucleoside + phosphate = a purine nucleobase + 2-deoxy-alpha-D-ribose 1-phosphate [RHEA:36431]
